7-cyano-7-deazaguanine biosynthesis in Sphingobacterium paludis

Class: Purine metabolism. Proteins placed by automatic annotation (unreviewed entries).

Member: 6-carboxytetrahydropterin synthase (EC 4.1.2.50). Genes: B0I21_103311 (A0A4R7D3V3), B0I21_1038 (A0A4R7D4C3)
  7,8-dihydroneopterin 3'-triphosphate + H2O = 6-carboxy-5,6,7,8-tetrahydropterin + triphosphate + acetaldehyde + 2 H(+) [RHEA:27966]
Member: 7-carboxy-7-deazaguanine synthase (EC 4.3.99.3). Genes: queE (B0I21_10165, A0A4R7D7N3)
  6-carboxy-5,6,7,8-tetrahydropterin + H(+) = 7-carboxy-7-carbaguanine + NH4(+) [RHEA:27974]
